# Sulfur relay system - Micromonospora sp. HM134
KEGG pathway mich04122
Organism: Micromonospora sp. HM134 (Prokaryotes > Bacteria > Actinomycetota > Micromonospora)
Projected from a reference pathway through KEGG orthologs, so not all of it need apply to this organism.
Class: Genetic Information Processing > Folding, sorting and degradation

Ubiquitin and ubiquitin-like proteins (Ubls) are signalling messengers that control many cellular functions, such as cell proliferation, apoptosis, and DNA repair. It is suggested that Ub-protein modification evolved from prokaryotic sulfurtransfer systems. Molybdenum cofactor (Moco) and thiamin are sulfur-containing cofactors whose biosynthesis includes a key sulfur transfer step that uses unique sulfur carrier proteins, MoaD and ThiS. Ubiquitin, MoaD, and ThiS are all structurally related proteins whose C-termini are activated through adenylation by homologous E1-like enzymes. s2T biosynthesis may share similar chemistry with Moco and thiamin synthesis. In Saccharomyces cerevisiae, Urm1 and Uba4 function as part of a ubl protein conjugation system, though they have sequence homology to bacterial sulfur-transfer enzymes and the ability to function in sulfur transfer.

Interactions and regulation (reference wiring, genes placed by orthology):
* Key: -> activation, -| inhibition, => induced expression, =| repressed expression, --- binding, -+- dissociation, ..> indirect effect, -/- lost interaction, ... state change.
* FJK98_24265 [iscS]/FJK98_06725 [iscS] -> FJK98_29750 [TST]/FJK98_08255 [TST]/FJK98_00235 [TST]
* FJK98_24265 [iscS]/FJK98_06725 [iscS] -> FJK98_24270 [tusA]
* FJK98_32690 [moaD]/FJK98_31365 [moaD]/FJK98_05900 [moaD] --- moeZ/FJK98_19545 [moeB]
* FJK98_32690 [moaD]/FJK98_31365 [moaD]/FJK98_05900 [moaD] -> FJK98_32745 [MOCS2B]
* FJK98_24265 [iscS]/FJK98_06725 [iscS] -> moeZ/FJK98_19545 [moeB]

Genes:
* FJK98_24265: aminotransferase class V-fold PLP-dependent enzyme [K04487; EC 2.8.1.7]
* FJK98_06725: cysteine desulfurase [K04487; EC 2.8.1.7]
* FJK98_29750: sulfurtransferase [K01011; EC 2.8.1.1, 2.8.1.2]
* FJK98_08255: sulfurtransferase [K01011; EC 2.8.1.1, 2.8.1.2]
* FJK98_00235: sulfurtransferase [K01011; EC 2.8.1.1, 2.8.1.2]
* FJK98_24270: preprotein translocase subunit TatB [K04085; EC 2.8.1.-]
* mnmA (FJK98_06730): tRNA 2-thiouridine(34) synthase MnmA [K00566; EC 2.8.1.13]
* FJK98_32745: molybdenum cofactor biosynthesis protein MoaE [K03635; EC 2.8.1.12]
* moaA (FJK98_32685): GTP 3',8-cyclase MoaA [K03639; EC 4.1.99.22]
* FJK98_32690: MoaD/ThiS family protein [K03636]
* FJK98_31365: MoaD/ThiS family protein [K03636]
* FJK98_05900: MoaD/ThiS family protein [K03636]
* FJK98_19545: ThiF family adenylyltransferase [K21029; EC 2.7.7.80]
* moeZ (FJK98_29200): adenylyltransferase/sulfurtransferase MoeZ [K21147; EC 2.7.7.80, 2.7.7.-, 2.8.1.11, 2.8.1.-]
* moaC (FJK98_32760): cyclic pyranopterin monophosphate synthase MoaC [K03637; EC 4.6.1.17]
* thiS (FJK98_28690): sulfur carrier protein ThiS [K03154]
* FJK98_05905: pyridoxal-phosphate dependent enzyme [K21148; EC 2.5.1.113]
* FJK98_05895: M67 family metallopeptidase [K21140; EC 3.13.1.6]
